Protein biosynthesis > aminoacyl-tRNA synthetase activities > threonine-tRNA ligase
Triticum turgidum, MapMan bin assignment (PLAZA 5.0)

Identifier: 17.2.19
Parent bin: Protein biosynthesis > aminoacyl-tRNA synthetase activities

Genes assigned to this bin (5):
TRITD1Av1G151270, TRITD1Bv1G140430, TRITD3Av1G018340, TRITD3Bv1G022000, TRITD6Av1G177580
